# Pyrimidine metabolism - Methylomarinovum tepidoasis
KEGG pathway meiy00240
Organism: Methylomarinovum tepidoasis (Prokaryotes > Bacteria > other Gammaproteobacteria > Methylomarinovum)
The steps and any description are KEGG's general ones. This genome's genes are matched to them by orthology.
Only part of this genome's gene assignments is listed here.
Class: Metabolism > Nucleotide metabolism

[Pyrimidine deoxyribonucleotide biosynthesis, UDP => dTTP (module M00938, complete in this genome)]
1) UDP => dUDP. dUDP + Thioredoxin disulfide + H2O <=> Thioredoxin + UDP (R02018, EC 1.17.4.1). Catalysed by ribonucleoside-diphosphate reductase alpha chain: MIN45_P0806, MIN45_P0998; ribonucleoside-diphosphate reductase beta chain: MIN45_P0999.
2) dUDP <=> dUTP. ATP + dUDP <=> ADP + dUTP (R02331, EC 2.7.4.6). Catalysed by nucleoside-diphosphate kinase: MIN45_P1853.
3) dUTP => dUMP. dUTP + H2O <=> dUMP + Diphosphate (R02100, EC 3.6.1.23). Catalysed by dUTP diphosphatase: MIN45_P0258.
4) dUMP => dTMP. dUMP + 5,10-Methylenetetrahydrofolate <=> Dihydrofolate + dTMP (R02101, EC 2.1.1.45). Catalysed by thymidylate synthase: MIN45_P0678.
5) dTMP => dTDP. ATP + dTMP <=> ADP + dTDP (R02094, EC 2.7.4.9). Catalysed by dTMP kinase: MIN45_P0150.
6) dTDP <=> dTTP. ATP + dTDP <=> ADP + dTTP (R02093, EC 2.7.4.6). Catalysed by nucleoside-diphosphate kinase: MIN45_P1853.

[Pyrimidine ribonucleotide biosynthesis, UMP => UDP/UTP,CDP/CTP (module M00052, complete in this genome)]
1) UMP <=> UDP. ATP + UMP <=> ADP + UDP (R00158, EC 2.7.4.22). Catalysed by uridylate kinase: MIN45_P0601.
2) UDP <=> UTP. ATP + UDP <=> ADP + UTP (R00156, EC 2.7.4.6). Catalysed by nucleoside-diphosphate kinase: MIN45_P1853.
3) UTP => CTP. ATP + UTP + Ammonia <=> ADP + Orthophosphate + CTP (R00571, EC 6.3.4.2). Catalysed by CTP synthase: MIN45_P0170. Alternatively: ATP + UTP + L-Glutamine + H2O <=> ADP + Orthophosphate + CTP + L-Glutamate (R00573, EC 6.3.4.2). Catalysed by CTP synthase: MIN45_P0170.
4) CTP <=> CDP. ATP + CDP <=> ADP + CTP (R00570, EC 2.7.4.6). Catalysed by nucleoside-diphosphate kinase: MIN45_P1853.

[Deoxyribonucleotide biosynthesis, ADP/GDP/CDP/UDP => dATP/dGTP/dCTP/dUTP (module M00053, complete in this genome)]
1) ADP => dADP. dADP + Thioredoxin disulfide + H2O <=> Thioredoxin + ADP (R02017, EC 1.17.4.1). Catalysed by ribonucleoside-diphosphate reductase alpha chain: MIN45_P0806, MIN45_P0998; ribonucleoside-diphosphate reductase beta chain: MIN45_P0999.
2) dADP => dATP. ATP + dADP <=> ADP + dATP (R01137, EC 2.7.4.6). Catalysed by nucleoside-diphosphate kinase: MIN45_P1853.
3) New starting compound: GDP => dGDP. dGDP + Thioredoxin disulfide + H2O <=> GDP + Thioredoxin (R02019, EC 1.17.4.1). Catalysed by ribonucleoside-diphosphate reductase alpha chain: MIN45_P0806, MIN45_P0998; ribonucleoside-diphosphate reductase beta chain: MIN45_P0999.
4) dGDP => dGTP. ATP + dGDP <=> ADP + dGTP (R01857, EC 2.7.4.6). Catalysed by nucleoside-diphosphate kinase: MIN45_P1853.
5) New starting compound: CDP => dCDP. dCDP + Thioredoxin disulfide + H2O <=> Thioredoxin + CDP (R02024, EC 1.17.4.1). Catalysed by ribonucleoside-diphosphate reductase alpha chain: MIN45_P0806, MIN45_P0998; ribonucleoside-diphosphate reductase beta chain: MIN45_P0999.
6) dCDP <=> dCTP. ATP + dCDP <=> ADP + dCTP (R02326, EC 2.7.4.6). Catalysed by nucleoside-diphosphate kinase: MIN45_P1853.
7) New starting compound: UDP => dUDP. Reaction R02018 (MIN45_P0806, MIN45_P0998, MIN45_P0999), as in step 1 of module M00938.
8) dUDP <=> dUTP. Reaction R02331 (MIN45_P1853), as in step 2 of module M00938.

[De novo pyrimidine biosynthesis, glutamine (+ PRPP) => UMP (module M00051, partly present)]
1) L-Glutamine => Carbamoyl phosphate. 2 ATP + L-Glutamine + HCO3- + H2O <=> 2 ADP + Orthophosphate + L-Glutamate + Carbamoyl phosphate (R00575, EC 6.3.5.5). Catalysed by carbamoyl-phosphate synthase large subunit: MIN45_P0987; carbamoyl-phosphate synthase small subunit: MIN45_P0986.
2) Carbamoyl phosphate => N-Carbamoyl-L-aspartate. Carbamoyl phosphate + L-Aspartate <=> Orthophosphate + N-Carbamoyl-L-aspartate (R01397, EC 2.1.3.2). Catalysed by aspartate carbamoyltransferase catalytic subunit: MIN45_P0064.
3) N-Carbamoyl-L-aspartate <=> (S)-Dihydroorotate. (S)-Dihydroorotate + H2O <=> N-Carbamoyl-L-aspartate (R01993, EC 3.5.2.3). Catalysed by dihydroorotase: MIN45_P0063, MIN45_P1805.
4) (S)-Dihydroorotate <=> Orotate. (S)-Dihydroorotate + Quinone <=> Orotate + Hydroquinone (R01868, EC 1.3.5.2). Catalysed by dihydroorotate dehydrogenase: MIN45_P1279.
5) Orotate + 5-Phospho-alpha-D-ribose 1-diphosphate <=> Orotidine 5'-phosphate. Orotidine 5'-phosphate + Diphosphate <=> Orotate + 5-Phospho-alpha-D-ribose 1-diphosphate (R01870, EC 2.4.2.10). Catalysed by orotate phosphoribosyltransferase: MIN45_P0254.
6) Orotidine 5'-phosphate => UMP. Orotidine 5'-phosphate <=> UMP + CO2 (R00965, EC 4.1.1.23). Catalysed by orotidine-5'-phosphate decarboxylase: MIN45_P0521.

[Further reactions]
  Uracil => UMP. UMP + Diphosphate <=> Uracil + 5-Phospho-alpha-D-ribose 1-diphosphate (R00966, EC 2.4.2.9). Catalysed by pyrimidine operon attenuation protein / uracil phosphoribosyltransferase: MIN45_P0065.
  UMP => Uridine. UMP + H2O <=> Uridine + Orthophosphate (R00963, EC 3.1.3.5). Catalysed by 5'/3'-nucleotidase: MIN45_P1986.
  UMP => Uracil. UMP + H2O <=> Uracil + D-Ribose 5-phosphate (R12955, EC 3.2.2.10). Catalysed by pyrimidine/purine-5'-nucleotide nucleosidase: MIN45_P0926.
  dUMP => dUDP. ATP + dUMP <=> ADP + dUDP (R02098, EC 2.7.4.9). Catalysed by dTMP kinase: MIN45_P0150.
  dUMP => Deoxyuridine. dUMP + H2O <=> Deoxyuridine + Orthophosphate (R02102, EC 3.1.3.5). Catalysed by 5'/3'-nucleotidase: MIN45_P1986.
  dTMP => Thymidine. dTMP + H2O <=> Thymidine + Orthophosphate (R01569, EC 3.1.3.5). Catalysed by 5'/3'-nucleotidase: MIN45_P1986.
  dTMP => Thymine. dTMP + H2O <=> Thymine + 2-Deoxy-D-ribose 1-phosphate (R12956, EC 3.2.2.10). Catalysed by pyrimidine/purine-5'-nucleotide nucleosidase: MIN45_P0926.
  dTTP => dTMP. dTTP + H2O <=> dTMP + Diphosphate (R11323, EC 3.6.1.9). Catalysed by nucleoside triphosphate diphosphatase: MIN45_P1908.
  UTP => UMP. UTP + H2O <=> UMP + Diphosphate (R00662, EC 3.6.1.9). Catalysed by nucleoside triphosphate diphosphatase: MIN45_P1908.
  CTP => CMP. CTP + H2O <=> CMP + Diphosphate (R00515, EC 3.6.1.9). Catalysed by nucleoside triphosphate diphosphatase: MIN45_P1908.
  CMP => Cytosine. CMP + H2O <=> Cytosine + D-Ribose 5-phosphate (R00510, EC 3.2.2.10). Catalysed by pyrimidine/purine-5'-nucleotide nucleosidase: MIN45_P0926.
  CMP => Cytidine. CMP + H2O <=> Cytidine + Orthophosphate (R00511, EC 3.1.3.5). Catalysed by 5'/3'-nucleotidase: MIN45_P1986.
  CMP <=> CDP. ATP + CMP <=> ADP + CDP (R00512, EC 2.7.4.25). Catalysed by CMP/dCMP kinase: MIN45_P1557.
  dCMP => Deoxycytidine. dCMP + H2O <=> Deoxycytidine + Orthophosphate (R01664, EC 3.1.3.5). Catalysed by 5'/3'-nucleotidase: MIN45_P1986.
  dCMP <=> dCDP. ATP + dCMP <=> ADP + dCDP (R01665, EC 2.7.4.25). Catalysed by CMP/dCMP kinase: MIN45_P1557.
  2'-Deoxy-5-hydroxymethylcytidine-5'-diphosphate => 2'-Deoxy-5-hydroxymethylcytidine-5'-triphosphate. 2'-Deoxy-5-hydroxymethylcytidine-5'-diphosphate + ATP <=> 2'-Deoxy-5-hydroxymethylcytidine-5'-triphosphate + ADP (R00139, EC 2.7.4.6). Catalysed by nucleoside-diphosphate kinase: MIN45_P1853.
  dCTP => dUTP. dCTP + H2O <=> dUTP + Ammonia (R02325, EC 3.5.4.13). Catalysed by dCTP deaminase: MIN45_P1140.
  3'-UMP => Uridine. 3'-UMP + H2O <=> Uridine + Orthophosphate (R01877, EC 3.1.3.6). Catalysed by 5'/3'-nucleotidase: MIN45_P1986.
  3'-CMP => Cytidine. 3'-CMP + H2O <=> Cytidine + Orthophosphate (R02370, EC 3.1.3.6). Catalysed by 5'/3'-nucleotidase: MIN45_P1986.

[Modules complete in this genome]
  Pyrimidine ribonucleotide biosynthesis, UMP => UDP/UTP,CDP/CTP (M00052)
  Deoxyribonucleotide biosynthesis, ADP/GDP/CDP/UDP => dATP/dGTP/dCTP/dUTP (M00053)
  Pyrimidine deoxyribonucleotide biosynthesis, UDP => dTTP (M00938)
